Organism: Sitophilus oryzae. Proteins placed by automatic annotation (unreviewed entries).

Sub-pathway: (S)-dihydroorotate from bicarbonate
Step 2 of 3: aspartate carbamoyltransferase (EC 2.1.3.2); carbamoyl-phosphate synthase (glutamine-hydrolyzing) (EC 6.3.5.5); dihydroorotase (EC 3.5.2.3); carbamoyl-phosphate synthase (ammonia) (EC 6.3.4.16); glutaminase (EC 3.5.1.2). Genes: LOC115883357 (A0A6J2Y1K1), LOC115891909 (A0A6J2YYS9)
  carbamoyl phosphate + L-aspartate = N-carbamoyl-L-aspartate + phosphate + H(+) [RHEA:20013]
  hydrogencarbonate + L-glutamine + 2 ATP + H2O = carbamoyl phosphate + L-glutamate + 2 ADP + phosphate + 2 H(+) [RHEA:18633]
  (S)-dihydroorotate + H2O = N-carbamoyl-L-aspartate + H(+) [RHEA:24296]
  hydrogencarbonate + NH4(+) + 2 ATP = carbamoyl phosphate + 2 ADP + phosphate + 2 H(+) [RHEA:18029]
  L-glutamine + H2O = L-glutamate + NH4(+) [RHEA:15889]

Sub-pathway: orotate from (S)-dihydroorotate (quinone route)
Step 1 of 1: dihydroorotate dehydrogenase (quinone) (EC 1.3.5.2). Genes: LOC115880119 (A0A6J2XNK8)
  (S)-dihydroorotate + a quinone = orotate + a quinol [RHEA:30187]

Not placed at a step:
Other members. Genes: LOC115879222 (A0A6J2XMA6)

Pathway: UMP biosynthesis via de novo pathway (pyrimidine metabolism) in Sitophilus oryzae.
